# Toluene degradation - Anabaena sp. WA102
KEGG pathway awa00623
Organism: Anabaena sp. WA102 (Prokaryotes > Bacteria > Cyanobacteriota > Anabaena)
The steps and any description are KEGG's general ones. This genome's genes are matched to them by orthology.
Class: Metabolism > Xenobiotics biodegradation and metabolism

## Reactions
  3-Chloro-2-methyldienelactone => 3-Chloro-2-methylmaleylacetate. 3-Chloro-2-methyldienelactone + H2O <=> 3-Chloro-2-methylmaleylacetate (R09220, EC 3.1.1.45). Catalysed by carboxymethylenebutenolidase: AA650_18930, AA650_02815.
  2-Chloro-5-methyl-cis-dienelactone => 2-Chloro-5-methylmaleylacetate. 2-Chloro-5-methyl-cis-dienelactone + H2O <=> 2-Chloro-5-methylmaleylacetate (R09222, EC 3.1.1.45). Catalysed by carboxymethylenebutenolidase: AA650_18930, AA650_02815.
